AGORA2 Klebsiella oxytoca ERR2221348: Glutathione metabolism
Organism: Klebsiella oxytoca ERR2221348
8 reactions and 14 genes.
Reactions are grouped by the subsystem they have in other AGORA2 strains.

1. (5-Glutamyl)-peptide:amino-acid 5-glutamyltransferase, EC 2.3.2.2
   L-3-Cyanoalanine + L-glutamate + H+ <=> gamma-Glutamyl-beta-cyanoalanine + H2O  (cytoplasm)
   Genes: ERR2221348.contigs.RAST.CDS.2444 or ERR2221348.contigs.RAST.CDS.1605

2. (5-Glutamyl)-peptide:amino-acid 5-glutamyltransferase, EC 2.3.2.2
   L-3-Cyanoalanine + L-glutamate + 2 H+ => gamma-Glutamyl-3-aminopropiononitrile + CO2 + H2O  (cytoplasm)
   Genes: ERR2221348.contigs.RAST.CDS.1605 or ERR2221348.contigs.RAST.CDS.2444

3. Alanyl Aminopeptidase (Cys-Gly), EC 3.4.11.1, 3.4.11.2, 3.4.11.23, 3.4.13.-, 3.4.13.18
   L-cysteinylglycine + H2O => L-cysteine + Glycine  (cytoplasm)
   Genes: ERR2221348.contigs.RAST.CDS.3275 or ERR2221348.contigs.RAST.CDS.4301 or ERR2221348.contigs.RAST.CDS.2188 or ERR2221348.contigs.RAST.CDS.4245 or ERR2221348.contigs.RAST.CDS.1372 or ERR2221348.contigs.RAST.CDS.417 or ERR2221348.contigs.RAST.CDS.1660 or ERR2221348.contigs.RAST.CDS.2519 or ERR2221348.contigs.RAST.CDS.1660

4. Gamma-Glutamylcysteine Synthetase, EC 6.3.2.2
   ATP + L-cysteine + L-glutamate => ADP + gamma-L-Glutamyl-L-cysteine + H+ + phosphate  (cytoplasm)
   Genes: ERR2221348.contigs.RAST.CDS.3237

5. Glutathione Synthetase, EC 6.3.2.3
   ATP + gamma-L-Glutamyl-L-cysteine + Glycine => ADP + Reduced glutathione + H+ + phosphate  (cytoplasm)
   Genes: ERR2221348.contigs.RAST.CDS.142

6. Glutathione Peroxidase, EC 1.11.1.9
   2 Reduced glutathione + Hydrogen peroxide => Oxidized glutathione + 2 H2O  (cytoplasm)
   Genes: ERR2221348.contigs.RAST.CDS.3832

7. glutathione disulfide reductase, EC 1.8.1.7
   2 Reduced glutathione + NADP+ <=> Oxidized glutathione + H+ + NADPH  (cytoplasm)
   Genes: ERR2221348.contigs.RAST.CDS.1506

8. Gamma-glutamyltransferase, EC 2.3.2.2
   L-cysteinylglycine + L-glutamate => Reduced glutathione + H2O  (cytoplasm)
   Genes: ERR2221348.contigs.RAST.CDS.1605 or ERR2221348.contigs.RAST.CDS.2444

Genes: ERR2221348.contigs.RAST.CDS.2444, ERR2221348.contigs.RAST.CDS.1605, ERR2221348.contigs.RAST.CDS.3275, ERR2221348.contigs.RAST.CDS.4301, ERR2221348.contigs.RAST.CDS.2188, ERR2221348.contigs.RAST.CDS.4245, ERR2221348.contigs.RAST.CDS.1372, ERR2221348.contigs.RAST.CDS.417, ERR2221348.contigs.RAST.CDS.1660, ERR2221348.contigs.RAST.CDS.2519, ERR2221348.contigs.RAST.CDS.3237, ERR2221348.contigs.RAST.CDS.3832, ERR2221348.contigs.RAST.CDS.1506, ERR2221348.contigs.RAST.CDS.142